MapMan bin: Cell wall organisation > pectin > modification and degradation > pectate lyase
Species: Spirodela polyrhiza
Database: MapMan bin assignment (MapMan store resource 545)
Identifier: 21.3.5.2
Parent bin: Cell wall organisation > pectin > modification and degradation

Genes assigned to this bin (7):
spipo0g0046700, spipo11g0058800, spipo16g0042000, spipo16g0042600, spipo1g0018200, spipo1g0041100, spipo4g0036100
